Organism: Bos taurus

Ligands in cell-cell communication lists:
[this receptor]: listed by ConnectomeDB2025; inferred from the human pair; PMID 25171406

Receptor: LOC100848799